Protein lipoylation via endogenous pathway in Chryseobacterium angstadtii

Class: Protein modification. Proteins placed by automatic annotation (unreviewed entries).

Sub-pathway: protein N(6)-(lipoyl)lysine from octanoyl-[acyl-carrier-protein]
Step 1 of 2: lipoyl(octanoyl) transferase (EC 2.3.1.181). Genes: lipB (ACM46_14790, A0A0J7L1Y0)
  octanoyl-[ACP] + L-lysyl-[protein] = N(6)-octanoyl-L-lysyl-[protein] + holo-[ACP] + H(+) [RHEA:17665]
Step 2 of 2: lipoyl synthase (EC 2.8.1.8). Genes: lipA (ACM46_18430, A0A0J7I355)
  [[Fe-S] cluster scaffold protein carrying a second [4Fe-4S](2+) cluster] + N(6)-octanoyl-L-lysyl-[protein] + 2 oxidized [2Fe-2S]-[ferredoxin] + 2 S-adenosyl-L-methionine + 4 H(+) = [[Fe-S] cluster scaffold protein] + N(6)-[(R)-dihydrolipoyl]-L-lysyl-[protein] + 4 Fe(3+) + 2 hydrogen sulfide + 2 5'-deoxyadenosine + 2 L-methionine + 2 reduced [2Fe-2S]-[ferredoxin] [RHEA:16585]
